Solute transport > carrier-mediated transport > BART superfamily > BASS family > 2-keto acid transporter (BAT)
Utricularia gibba, MapMan bin assignment (PLAZA 5.0)

Identifier: 24.2.5.1.1
Parent bin: Solute transport > carrier-mediated transport > BART superfamily > BASS family

Genes assigned to this bin (5):
unitig_0.g415, unitig_21.g20529, unitig_22.g5484, unitig_22.g6855, unitig_62.g23077
